Sulfur metabolism in Haemophilus paraphrohaemolyticus HK411
Subsystem of AGORA2 Haemophilus paraphrohaemolyticus HK411, a genome-scale metabolic model of Haemophilus paraphrohaemolyticus HK411, version 2.01. It holds 3 reactions and 4 genes.
Reactions are grouped by the subsystem they have in other AGORA2 strains.

1. sulfite reductase (NADPH2) (SULR), EC 1.8.2.2
   3 H2O + Hydrogen sulfide + 3 NADP+ <-> 5 H+ + 3 NADPH + Sulfite  (cytoplasm)
   Genes: HMPREF1054_RS07170 and unknown gene

2. Thiosulfate Sulfurtransferase (THSFST), EC 2.8.1.1
   hydrogen cyanide + thiosulfate(2-) <-> H+ + Sulfite + thiocyanate  (cytoplasm)
   Genes: HMPREF1054_RS00855 or HMPREF1054_RS02290

3. Thioredoxin reductase (EC 1.8.1.9) (TRDRr)
   H+ + NADPH + Oxidized thioredoxin <-> NADP+ + Reduced thioredoxin  (cytoplasm)
   Genes: HMPREF1054_RS00865